Brassinosteroid biosynthesis in Hibiscus syriacus

Class: Plant hormone biosynthesis. Proteins placed by automatic annotation (unreviewed entries).

Member: 3-oxo-5alpha-steroid 4-dehydrogenase (NADP(+)) (EC 1.3.1.22). Genes: F3Y22_tig00001254pilonHSYRG00004 (A0A6A3CYH1)
  a 3-oxo-5alpha-steroid + NADP(+) = a 3-oxo-Delta(4)-steroid + NADPH + H(+) [RHEA:54384]
